# Pik3ca
Organism: Mus musculus (translated from human by orthology)
Evidence: text mining, prediction, high-throughput screens or automatic expansion of pathway diagrams; not curated as such by hand
Identifier: P42337
Protein name: Phosphatidylinositol 4,5-bisphosphate 3-kinase catalytic subunit alpha isoform

Text-mined or predicted regulation:
1. Ybx1 (Y-box-binding protein 1) induces transcription of Pik3ca [ExTRI, GEREDB; PMID 19430491]
2. Transcription factors without a cited paper, each regulates transcription of Pik3ca: Cebpa, Ctcf, E2f4, Egr1, Ets1, Foxp1, Gata3, Spi1, Stat1 [PAZAR, DoRothEA confidence D]; Esr1 [RegNetwork, TRED, DoRothEA confidence D]; Foxa1, Gata2 [ENCODE-proximal, PAZAR, DoRothEA confidence D]; Foxj2 [HOCOMOCO, ReMap, DoRothEA confidence C]